5-phospho-alpha-D-ribose 1-diphosphate biosynthesis in Ruegeria halocynthiae

Class: Metabolic intermediate biosynthesis. Proteins placed by automatic annotation (unreviewed entries).

Sub-pathway: 5-phospho-alpha-D-ribose 1-diphosphate from D-ribose 5-phosphate (route I)
Step 1 of 1: ribose-phosphate diphosphokinase (EC 2.7.6.1). Genes: prs (SAMN05444358_1011573, A0A1H2VT15)
  D-ribose 5-phosphate + ATP = 5-phospho-alpha-D-ribose 1-diphosphate + AMP + H(+) [RHEA:15609]

Sub-pathway: 5-phospho-alpha-D-ribose 1-diphosphate from D-ribose 5-phosphate (route II)
Step 3 of 3: ribose 1,5-bisphosphate phosphokinase (EC 2.7.4.23). Genes: phnN (SAMN05444358_10289, A0A1H2XXG6)
  alpha-D-ribose 1,5-bisphosphate + ATP = 5-phospho-alpha-D-ribose 1-diphosphate + ADP [RHEA:20109]

Not placed at a step:
Member: phosphopentomutase (EC 5.4.2.7). Genes: deoB (SAMN05444358_1011306, A0A1H2V0K0)
  alpha-D-ribose 1-phosphate = D-ribose 5-phosphate [RHEA:18793]
  2-deoxy-alpha-D-ribose 1-phosphate = 2-deoxy-D-ribose 5-phosphate [RHEA:27658]
